Lanosterol biosynthesis in Buphagus erythrorhynchus

Class: Terpene metabolism. Proteins placed by automatic annotation (unreviewed entries).

Sub-pathway: lanosterol from farnesyl diphosphate
Step 1 of 3: squalene synthase (EC 2.5.1.21). Genes: Fdft1 (BUPERY_R01075, A0A7L3GVJ7)
  2 (2E,6E)-farnesyl diphosphate + NADPH + H(+) = squalene + 2 diphosphate + NADP(+) [RHEA:32295]
  2 (2E,6E)-farnesyl diphosphate + NADH + H(+) = squalene + 2 diphosphate + NAD(+) [RHEA:32299]
  2 (2E,6E)-farnesyl diphosphate = presqualene diphosphate + diphosphate [RHEA:22672]
  presqualene diphosphate + NADPH + H(+) = squalene + diphosphate + NADP(+) [RHEA:22232]
  presqualene diphosphate + NADH + H(+) = squalene + diphosphate + NAD(+) [RHEA:22228]
